Organism: Davidia involucrata
Source: MapMan bin assignment (PLAZA 5.0)

Genes assigned to this bin (1):
- Dinv15375

MapMan bin: Redox homeostasis > thiol-based redox regulation > thioredoxin activities > F-type thioredoxin
Identifier: 10.4.3.1
Parent bin: Redox homeostasis > thiol-based redox regulation > thioredoxin activities
